# Protein biosynthesis > organelle machinery > mitochondrial ribosome > small ribosomal subunit proteome > component mtRPS11

Organism: Setaria italica
Source: MapMan bin assignment (PLAZA 5.0)

Genes assigned to this bin (2):
- Seita.3G156300
- Seita.7G087400

Identifier: 17.7.1.2.9
Parent bin: Protein biosynthesis > organelle machinery > mitochondrial ribosome > small ribosomal subunit proteome
